Pantothenate and CoA biosynthesis in [Staphylococcus] sp. CAG:324 (metagenomic species pangenome msp_0811)
Subsystem of Gut microbiome atlas model msp_0811, a genome-scale metabolic model of [Staphylococcus] sp. CAG:324 (metagenomic species pangenome msp_0811). It holds 9 reactions.
The model file names no subsystems; reactions are grouped by the subsystem or pathway that their identifiers have in BiGG, VMH, KEGG or MetaCyc, so a group may be only a fragment of its pathway.

1. (R)-Pantoate:NADP+ 2-oxidoreductase (rxn01790), EC 1.1.1.169
   NADPH + H+ + 2-Dehydropantoate => NADP + Pantoate  (cytosol)

2. ATP:pantothenate 4'-phosphotransferase (rxn02128), EC 2.7.1.33, 2.7.1.34
   ATP + Pantetheine => ADP + Phosphopantetheine  (cytosol)

3. ATP:pantetheine-4'-phosphate adenylyltransferase (rxn02175), EC 2.7.7.3
   ATP + Phosphopantetheine <=> PPi + Dephospho-CoA  (cytosol)

4. ATP:dephospho-CoA 3'-phosphotransferase (rxn00100), EC 2.7.1.24
   ATP + Dephospho-CoA => ADP + CoA  (cytosol)

5. Dephospho-CoA nucleotidohydrolase (rxn02176), EC 3.6.1.9
   H2O + Dephospho-CoA => AMP + Phosphopantetheine  (cytosol)

6. ATP:pantothenate 4'-phosphotransferase (rxn03047), EC 2.7.1.33
   ATP + N-Pantothenoylcysteine <=> ADP + (R)-4'-Phosphopantothenoyl-L-cysteine  (cytosol)

7. N-[(R)-4'-Phosphopantothenoyl]-L-cysteine carboxy-lyase (rxn02341), EC 4.1.1.36
   H+ + (R)-4'-Phosphopantothenoyl-L-cysteine => CO2 + Phosphopantetheine  (cytosol)

8. CoA:apo-[acyl-carrier-protein] pantetheinephosphotransferase (rxn06023), EC 2.7.8.7
   CoA + apo-ACP => Adenosine 3-5-bisphosphate + ACP  (cytosol)

9. ATP:pantothenate 4'-phosphotransferase (rxn12510), EC 2.7.1.33
   ATP + PAN => ADP + 4-phosphopantothenate  (cytosol)